One subsystem of Gut microbiome atlas model msp_0609, a genome-scale metabolic model of unclassified Bacteroides (metagenomic species pangenome msp_0609): 5 reactions.
The model file names no subsystems; reactions are grouped by the subsystem or pathway that their identifiers have in BiGG, VMH, KEGG or MetaCyc, so a group may be only a fragment of its pathway.

1. N-Formylanthranilate amidohydrolase, EC 3.5.1.9
   H2O + Formylanthranilate <-> Formate + H+ + Anthranilate  (cytosol)

2. N-Formyl-L-kynurenine amidohydrolase, EC 3.5.1.9
   H2O + N-Formylkynurenine <-> Formate + H+ + L-Kynurenine  (cytosol)

3. Aryl-formylamine amidohydrolase, EC 3.5.1.9
   H2O + 5-Hydroxy-N-formylkynurenine <-> Formate + H+ + 5-Hydroxykynurenine  (cytosol)

4. 3-Indoleacetonitrile aminohydrolase, EC 3.5.5.1
   2 H2O + 3-Indoleacetonitrile <-> NH3 + Indoleacetate  (cytosol)

5. Indole-3-acetamide amidohydrolase, EC 3.5.1.4
   H2O + Indole-3-acetamide -> NH3 + Indoleacetate  (cytosol)

Subsystem: Tryptophan metabolism